Nitrate reduction (assimilation) in Actinopolyspora mzabensis

Class: Nitrogen metabolism. Proteins placed by automatic annotation (unreviewed entries).

Member: assimilatory sulfite reductase (ferredoxin) (EC 1.8.7.1). Genes: SAMN04487820_11351 (A0A1G9EWZ5)
  hydrogen sulfide + 6 oxidized [2Fe-2S]-[ferredoxin] + 3 H2O = sulfite + 6 reduced [2Fe-2S]-[ferredoxin] + 7 H(+) [RHEA:23132]
